Organism: Fusarium mangiferae. Proteins placed by automatic annotation (unreviewed entries).

Sub-pathway: CDP-diacylglycerol from sn-glycerol 3-phosphate
Step 3 of 3: phosphatidate cytidylyltransferase (EC 2.7.7.41). Genes: FMAN_12568 (A0A1L7T2R7)
  a 1,2-diacyl-sn-glycero-3-phosphate + CTP + H(+) = a CDP-1,2-diacyl-sn-glycerol + diphosphate [RHEA:16229]

Not placed at a step:
Other members. Genes: FMAN_10054 (A0A1L7TZM0)

Pathway: CDP-diacylglycerol biosynthesis (phospholipid metabolism) in Fusarium mangiferae.
